Pathway: Fatty acid degradation - Bacillaceae bacterium IKA-2
KEGG pathway bbam00071
Organism: Bacillaceae bacterium IKA-2 (Prokaryotes > Bacteria > Bacilli > unclassified Bacillaceae)
Derived from the reference map by orthology, which does not show that the pathway is active here.
Only part of this genome's gene assignments is listed here.
Class: Metabolism > Lipid metabolism

[Reactions]
trans-Hexadec-2-enoyl-CoA <=> (S)-3-Hydroxyhexadecanoyl-CoA. (S)-3-Hydroxyhexadecanoyl-CoA <=> trans-Hexadec-2-enoyl-CoA + H2O (R04738, EC 4.2.1.17). Catalysed by enoyl-CoA hydratase: RJD24_16215.
trans-Tetradec-2-enoyl-CoA <=> (S)-3-Hydroxytetradecanoyl-CoA. (S)-3-Hydroxytetradecanoyl-CoA <=> trans-Tetradec-2-enoyl-CoA + H2O (R04740, EC 4.2.1.17). Catalysed by enoyl-CoA hydratase: RJD24_16215.
2-trans-Dodecenoyl-CoA <=> (S)-3-Hydroxydodecanoyl-CoA. (S)-3-Hydroxydodecanoyl-CoA <=> 2-trans-Dodecenoyl-CoA + H2O (R04170, EC 4.2.1.17). Catalysed by enoyl-CoA hydratase: RJD24_16215.
trans-Dec-2-enoyl-CoA <=> (S)-Hydroxydecanoyl-CoA. (S)-Hydroxydecanoyl-CoA <=> trans-Dec-2-enoyl-CoA + H2O (R04744, EC 4.2.1.17). Catalysed by enoyl-CoA hydratase: RJD24_16215.
trans-Oct-2-enoyl-CoA <=> (S)-3-Hydroxyoctanoyl-CoA. (S)-3-Hydroxyoctanoyl-CoA <=> trans-Oct-2-enoyl-CoA + H2O (R04746, EC 4.2.1.17). Catalysed by enoyl-CoA hydratase: RJD24_16215.
Crotonoyl-CoA <=> (S)-3-Hydroxybutanoyl-CoA. (S)-3-Hydroxybutanoyl-CoA <=> Crotonoyl-CoA + H2O (R03026, EC 4.2.1.17). Catalysed by enoyl-CoA hydratase: RJD24_16215.
Primary alcohol <=> Aldehyde. Primary alcohol + NAD+ <=> Aldehyde + NADH + H+ (R00623, EC 1.1.1.1). Catalysed by S-(hydroxymethyl)glutathione dehydrogenase / alcohol dehydrogenase: RJD24_08390; acetaldehyde dehydrogenase / alcohol dehydrogenase: adhE (RJD24_10895).
Aldehyde <=> Fatty acid. Aldehyde + NAD+ + H2O <=> Fatty acid + NADH + H+ (R00631, EC 1.2.1.3). Catalysed by aldehyde dehydrogenase (NAD+): RJD24_17300.

[Modules complete in this genome]
beta-Oxidation (M00087)
